Pathway: Biosynthesis of various siderophores - Amycolatopsis rhizosphaerihabitans
KEGG pathway arhi00975
Organism: Amycolatopsis rhizosphaerihabitans (Prokaryotes > Bacteria > Actinomycetota > Amycolatopsis)
The steps and any description are KEGG's general ones. This genome's genes are matched to them by orthology.
Only part of this genome's gene assignments is listed here.
Class: Metabolism > Biosynthesis of other secondary metabolites

Reactions
* Links L-Aspartate 4-semialdehyde and L-2,4-Diaminobutanoate. L-Glutamate + L-Aspartate 4-semialdehyde <=> 2-Oxoglutarate + L-2,4-Diaminobutanoate (R06977, EC 2.6.1.76). Catalysed by diaminobutyrate-2-oxoglutarate transaminase: ectB (AB5I40_30635).
